Chromatin organisation > post-translational histone modification > histone acetylation
Oryza brachyantha, MapMan bin assignment (PLAZA 5.0)

Identifier: 12.3.1
Parent bin: Chromatin organisation > post-translational histone modification
Child terms with annotated genes: Chromatin organisation > post-translational histone modification > histone acetylation > NuA4 histone acetyltransferase complex (17); Chromatin organisation > post-translational histone modification > histone acetylation > histone acetyltransferase (HAC/HPCAT) (3)

Chromatin organisation > post-translational histone modification > histone acetylation > NuA4 histone acetyltransferase complex (17):
LOC102699757, LOC102700433, LOC102702848, LOC102702939, LOC102705089, LOC102708639, LOC102709101, LOC102712925, LOC102716145, LOC102716260, LOC102717603, OB02G36710, OB04G10110, OB06G12230, OB07G28490, OB09G12390, OB09G15850

Chromatin organisation > post-translational histone modification > histone acetylation > histone acetyltransferase (HAC/HPCAT) (3):
- LOC102704944 (probable histone acetyltransferase HAC-like 1)
- LOC102714226 (probable histone acetyltransferase HAC-like 3)
- OB06G34440
